Regulon: L484_012709 targets
Species: Morus notabilis
Database: PlantRegMap
Method: promoter scan with the factor's binding motif, no further support

Genes with the motif in their promoter (262):
L484_000033, L484_000282, L484_000402, L484_000407, L484_000535, L484_000666, L484_000831, L484_000841, L484_001144, L484_001158, L484_001231, L484_001311, L484_001377, L484_001378, L484_001453, L484_001497, L484_001703, L484_001845, L484_002291, L484_002330, L484_002331, L484_002393, L484_002581, L484_002630, L484_002632,
L484_002672, L484_002763, L484_002947, L484_002977, L484_003084, L484_003421, L484_003540, L484_003721, L484_003761, L484_003869, L484_004022, L484_004163, L484_004225, L484_004234, L484_004298, L484_004307, L484_004544, L484_004608, L484_004708, L484_004721, L484_004992, L484_005049, L484_005108, L484_005208, L484_005413,
L484_005484, L484_005651, L484_005744, L484_005842, L484_005922, L484_006074, L484_006239, L484_006316, L484_006317, L484_006515, L484_006628, L484_006653, L484_006670, L484_006696, L484_006973, L484_007183, L484_007246, L484_007248, L484_007408, L484_007455, L484_007612, L484_007702, L484_007852, L484_008165, L484_008310,
L484_008567, L484_008592, L484_008620, L484_008654, L484_008764, L484_008805, L484_008881, L484_008928, L484_008948, L484_008975, L484_009032, L484_009101, L484_009103, L484_009209, L484_009421, L484_009496, L484_009577, L484_009817, L484_009893, L484_010017, L484_010042, L484_010379, L484_010656, L484_010664, L484_010734,
L484_010963, L484_011058, L484_011095, L484_011148, L484_011194, L484_011317, L484_011367, L484_011473, L484_011495, L484_011933, L484_012336, L484_012371, L484_012420, L484_012496, L484_012566, L484_012660, L484_013113, L484_013146, L484_013226, L484_013235, L484_013269, L484_013555, L484_013665, L484_013900, L484_014058,
L484_014084, L484_014117, L484_014188, L484_014335, L484_014438, L484_014447, L484_014509, L484_014606, L484_014659, L484_014784, L484_014835, L484_014891, L484_014970, L484_015197, L484_015240, L484_015421, L484_015429, L484_015902, L484_015979, L484_016320, L484_016359, L484_016457, L484_016463, L484_016574, L484_016811,
L484_016931, L484_016966, L484_017184, L484_017313, L484_017326, L484_017382, L484_017518, L484_017571, L484_017587, L484_017686, L484_017733, L484_017736, L484_017789, L484_017869, L484_018022, L484_018272, L484_018282, L484_018292, L484_018365, L484_018386, L484_018565, L484_018655, L484_018763, L484_018906, L484_018968,
L484_018978, L484_019197, L484_019198, L484_019214, L484_019455, L484_019499, L484_019536, L484_019685, L484_019727, L484_019919, L484_019957, L484_020185, L484_020256, L484_020393, L484_020418, L484_021155, L484_021259, L484_021326, L484_021393, L484_021429, L484_021505, L484_021582, L484_021699, L484_021743, L484_021758,
L484_021936, L484_021961, L484_022077, L484_022118, L484_022119, L484_022247, L484_022459, L484_022460, L484_022517, L484_022800, L484_023013, L484_023180, L484_023186, L484_023269, L484_023272, L484_023309, L484_023370, L484_023649, L484_023710, L484_023754, L484_023755, L484_024132, L484_024208, L484_024363, L484_024379,
L484_024436, L484_024564, L484_024590, L484_024677, L484_024712, L484_024891, L484_024910, L484_025064, L484_025297, L484_025509, L484_025585, L484_025768, L484_025925, L484_026034, L484_026058, L484_026059, L484_026344, L484_026354, L484_026372, L484_026569, L484_026892, L484_026911, L484_026955, L484_027102, L484_027197,
L484_027347, L484_027412, L484_027413, L484_027499, L484_027556, L484_027656, L484_027694, L484_027790, L484_028003, L484_028004, L484_028083, Valine--tRNA
